Organism: Secale cereale
Source: MapMan bin assignment (PLAZA 5.0)

Genes assigned to this bin (1):
- GWHGASIY025726

MapMan bin: Protein biosynthesis > ribosome biogenesis > small ribosomal subunit (SSU) > SSU proteome > component RPS19
Identifier: 17.1.3.1.21
Parent bin: Protein biosynthesis > ribosome biogenesis > small ribosomal subunit (SSU) > SSU proteome
